Solute transport > carrier-mediated transport > MPC pyruvate carrier complex > component MPC2
Micromonas commoda, MapMan bin assignment (PLAZA 5.0)

Identifier: 24.2.22.2
Parent bin: Solute transport > carrier-mediated transport > MPC pyruvate carrier complex

Genes assigned to this bin (1):
- MCO01G310
